Pathway: Mucin type O-glycan biosynthesis - Peromyscus leucopus (white-footed mouse)
KEGG pathway pleu00512
Organism: Peromyscus leucopus (white-footed mouse) (Eukaryotes > Animals > Mammals > Rodents)
Genes are placed on KEGG's reference pathway by orthology. The organism may not use every step.
Class: Metabolism > Glycan biosynthesis and metabolism

[O-glycan biosynthesis, mucin type core (module M00056, complete in this genome)]
(1) [Protein]-L-serine + UDP-N-acetyl-D-galactosamine => Tn antigen. UDP-N-acetyl-D-galactosamine + [Protein]-L-serine <=> UDP + Tn antigen (R05907, EC 2.4.1.41). Catalysed by polypeptide N-acetylgalactosaminyltransferase: Galnt2 (114682476), Galnt9 (114682894), Galnt1 (114687876), Galnt17 (114693655), Galnt14 (114696125), Galnt5 (114696239), Galnt6 (114696663), Galnt13 (114696829), Galnt18 (114697586), Galnt16 (114697785), Galnt3 (114699976), Galnt11 (114700063), Galntl5 (114700067), Galnt10 (114700421), 114701197, Galnt8 (114701474), Galnt12 (114702347), Galnt7 (114706768), Galntl6 (114706770), Galnt15 (114708177).
(2) Tn antigen => Thomsen-Friedenreich antigen. UDP-D-galactose + Tn antigen <=> UDP + Thomsen-Friedenreich antigen (R05908, EC 2.4.1.122). Catalysed by glycoprotein-N-acetylgalactosamine 3-beta-galactosyltransferase: C1galt1 (114693464), 119087491; C1GALT1-specific chaperone 1: 114692426, C1galt1c1l (114709695), C1galt1c1 (114709753).
(3) Thomsen-Friedenreich antigen => (Gal)1 (GalNAc)1 (GlcNAc)1 (Ser/Thr)1. UDP-N-acetyl-D-glucosamine + Thomsen-Friedenreich antigen <=> UDP + G00025 (R05912, EC 2.4.1.102). Catalysed by beta-1,3-galactosyl-O-glycosyl-glycoprotein beta-1,6-N-acetylglucosaminyltransferase: Gcnt1 (114696918); N-acetylglucosaminyltransferase 3, mucin type: Gcnt3 (114690880); beta-1,6-N-acetylglucosaminyltransferase 4: Gcnt4 (114694657).
(4) From the product of step 1: Tn antigen => (GalNAc)1 (GlcNAc)1 (Ser/Thr)1. UDP-N-acetyl-D-glucosamine + Tn antigen <=> UDP + G00028 (R05909, EC 2.4.1.147). Catalysed by acetylgalactosaminyl-O-glycosyl-glycoprotein beta-1,3-N-acetylglucosaminyltransferase: B3gnt6 (114698641).
(5) (GalNAc)1 (GlcNAc)1 (Ser/Thr)1 => (GalNAc)1 (GlcNAc)2 (Ser/Thr)1. UDP-N-acetyl-D-glucosamine + G00028 <=> UDP + G00029 (R05915, EC 2.4.1.148). Catalysed by N-acetylglucosaminyltransferase 3, mucin type: Gcnt3.
(6) From the product of step 1: Tn antigen => (GalNAc)1 (GlcNAc)1 (Ser/Thr)1. UDP-N-acetyl-D-glucosamine + Tn antigen <=> UDP + G00031 (R05910, EC 2.4.1.102). Catalysed by beta-1,3-galactosyl-O-glycosyl-glycoprotein beta-1,6-N-acetylglucosaminyltransferase: Gcnt1.

[Further reactions]
  Thomsen-Friedenreich antigen => Sialyl T antigen. CMP-N-acetylneuraminate + Thomsen-Friedenreich antigen <=> CMP + Sialyl T antigen (R05913, EC 2.4.3.4). Catalysed by beta-galactoside alpha-2,3-sialyltransferase (sialyltransferase 4A): St3gal1 (114697712); beta-galactoside alpha-2,3-sialyltransferase (sialyltransferase 4B): St3gal2 (114708059).
  Sialyl T antigen => (Gal)1 (GalNAc)1 (Neu5Ac)2 (Ser/Thr)1. CMP-N-acetylneuraminate + Sialyl T antigen <=> CMP + G00027 (R05914, EC 2.4.3.3, 2.4.3.7). Catalysed by N-acetylgalactosaminide alpha-2,6-sialyltransferase (sialyltransferase 7C): St6galnac3 (114699850); N-acetylgalactosaminide alpha-2,6-sialyltransferase (sialyltransferase 7D): St6galnac4 (114703806); alpha-N-acetylgalactosaminide alpha-2,6-sialyltransferase (sialyltransferase 7B): St6galnac2 (114707085).
  Thomsen-Friedenreich antigen => (Gal)1 (GalNAc)1 (Neu5Ac)1 (Ser/Thr)1. CMP-N-acetylneuraminate + Thomsen-Friedenreich antigen <=> CMP + G10794 (R12704, EC 2.4.3.3). Catalysed by alpha-N-acetylgalactosaminide alpha-2,6-sialyltransferase (sialyltransferase 7B): St6galnac2.
  Thomsen-Friedenreich antigen => (Gal)1 (GalNAc)1 (GlcNAc)1 (Ser/Thr)1. UDP-N-acetyl-D-glucosamine + Thomsen-Friedenreich antigen <=> UDP + G13153 (R12705). Catalysed by beta-1,3-N-acetylglucosaminyltransferase 3: B3gnt3 (114687946).
  (GalNAc)1 (GlcNAc)1 (Ser/Thr)1 => (Gal)1 (GalNAc)1 (GlcNAc)1 (Ser/Thr)1. UDP-D-galactose + G00031 <=> UDP + G00032 (R07628, EC 2.4.1.-). Catalysed by beta-1,4-galactosyltransferase 5: B4galt5 (114692662).

[Modules complete in this genome]
  O-glycan biosynthesis, mucin type core (M00056)
